Organism: Micromonospora chersina. Proteins placed by automatic annotation (unreviewed entries).

Sub-pathway: L-threonine from L-aspartate
Step 1 of 5: aspartate kinase (EC 2.7.2.4). Genes: GA0070603_4277 (A0A1C6VK69)
  L-aspartate + ATP = 4-phospho-L-aspartate + ADP [RHEA:23776]
Step 2 of 5: aspartate-semialdehyde dehydrogenase (EC 1.2.1.11). Genes: asd (GA0070603_4278, A0A1C6VKC5), asd (GA0070603_5201, A0A1C6VTI7)
  L-aspartate 4-semialdehyde + phosphate + NADP(+) = 4-phospho-L-aspartate + NADPH + H(+) [RHEA:24284]
Step 3 of 5: homoserine dehydrogenase (EC 1.1.1.3). Genes: GA0070603_5081 (A0A1C6VTT1)
  L-homoserine + NAD(+) = L-aspartate 4-semialdehyde + NADH + H(+) [RHEA:15757]
  L-homoserine + NADP(+) = L-aspartate 4-semialdehyde + NADPH + H(+) [RHEA:15761]
Step 4 of 5: homoserine kinase (EC 2.7.1.39). Genes: thrB (GA0070603_5086, A0A1C6VSY7)
  L-homoserine + ATP = O-phospho-L-homoserine + ADP + H(+) [RHEA:13985]
Step 5 of 5: threonine synthase (EC 4.2.3.1). Genes: GA0070603_5082 (A0A1C6VSX5)
  O-phospho-L-homoserine + H2O = L-threonine + phosphate [RHEA:10840]

Pathway: L-threonine biosynthesis (amino-acid biosynthesis) in Micromonospora chersina.
